1-deoxy-D-xylulose 5-phosphate biosynthesis in Gillisia hiemivivida

Class: Metabolic intermediate biosynthesis. Proteins placed by automatic annotation (unreviewed entries).

Sub-pathway: 1-deoxy-D-xylulose 5-phosphate from D-glyceraldehyde 3-phosphate and pyruvate
Step 1 of 1: 1-deoxy-D-xylulose-5-phosphate synthase (EC 2.2.1.7). Genes: dxs (ES724_01355, A0A5C6ZXN2)
  D-glyceraldehyde 3-phosphate + pyruvate + H(+) = 1-deoxy-D-xylulose 5-phosphate + CO2 [RHEA:12605]
